# glysoja_016316 targets

Organism: Glycine soja
Source: PlantRegMap
Method: promoter motif matches that lie in conserved elements or pass the FunTFBS conservation filter

Targets with a functional binding site (FunTFBS) (59):
glysoja_000257, glysoja_000806, glysoja_003210, glysoja_003250, glysoja_003538, glysoja_003690, glysoja_006490, glysoja_008185, glysoja_008753, glysoja_009058, glysoja_009136, glysoja_010006, glysoja_010431, glysoja_010553, glysoja_010715, glysoja_012788, glysoja_013478, glysoja_015245, glysoja_016354, glysoja_018605, glysoja_019534, glysoja_021348, glysoja_022064, glysoja_022281, glysoja_023204,
glysoja_024501, glysoja_024653, glysoja_024992, glysoja_025375, glysoja_026519, glysoja_027306, glysoja_027613, glysoja_027674, glysoja_029348, glysoja_029905, glysoja_030110, glysoja_031619, glysoja_031794, glysoja_032567, glysoja_033797, glysoja_034078, glysoja_034276, glysoja_035683, glysoja_036336, glysoja_037442, glysoja_038462, glysoja_039274, glysoja_041014, glysoja_042227, glysoja_042798,
glysoja_043569, glysoja_044380, glysoja_045142, glysoja_045513, glysoja_048226, glysoja_048381, glysoja_048626, glysoja_049562, glysoja_049579

Targets with a motif in a conserved element (142):
glysoja_014047, glysoja_020874, glysoja_045324, glysoja_039744, glysoja_020611, glysoja_047301, glysoja_026849, glysoja_028640, glysoja_000953, glysoja_022482, glysoja_020212, glysoja_020024, glysoja_017660, glysoja_011190, glysoja_009417, glysoja_024534, glysoja_044211, glysoja_003789, glysoja_049463, glysoja_047724, glysoja_005889, glysoja_028701, glysoja_000325, glysoja_013434, glysoja_039596,
glysoja_009125, glysoja_026962, glysoja_015537, glysoja_000254, glysoja_027214, glysoja_036828, glysoja_038536, glysoja_003479, glysoja_039816, glysoja_030262, glysoja_002940, glysoja_044474, glysoja_040304, glysoja_003057, glysoja_010097, glysoja_008021, glysoja_038820, glysoja_033122, glysoja_022923, glysoja_004320, glysoja_036958, glysoja_033919, glysoja_010687, glysoja_020804, glysoja_040142,
glysoja_009145, glysoja_029506, glysoja_036007, glysoja_018330, glysoja_022933, glysoja_018343, glysoja_025410, glysoja_014460, glysoja_019956, glysoja_030346, glysoja_040298, glysoja_026436, glysoja_004218, glysoja_037747, glysoja_008807, glysoja_016106, glysoja_008233, glysoja_022128, glysoja_013256, glysoja_012784, glysoja_000668, glysoja_009758, glysoja_029656, glysoja_000160, glysoja_034486,
glysoja_032309, glysoja_013383, glysoja_012785, glysoja_018196, glysoja_042555, glysoja_003160, glysoja_033579, glysoja_026822, glysoja_038638, glysoja_049393, glysoja_035829, glysoja_005281, glysoja_011729, glysoja_029060, glysoja_009636, glysoja_011886, glysoja_021310, glysoja_036059, glysoja_046742, glysoja_034437, glysoja_012453, glysoja_022827, glysoja_010076, glysoja_023946, glysoja_010630,
glysoja_000904, glysoja_004138, glysoja_013034, glysoja_045536, glysoja_015109, glysoja_033497, glysoja_032802, glysoja_002721, glysoja_037811, glysoja_034722, glysoja_000933, glysoja_005844, glysoja_035160, glysoja_005515, glysoja_012267, glysoja_038285, glysoja_050198, glysoja_017062, glysoja_049650, glysoja_035732, glysoja_028880, glysoja_020524, glysoja_015142, glysoja_038425, glysoja_015168,
glysoja_033423, glysoja_032263, glysoja_025015, glysoja_041009, glysoja_037374, glysoja_012142, glysoja_012303, glysoja_032053, glysoja_017528, glysoja_012588, glysoja_016876, glysoja_029056, glysoja_002632, glysoja_027237, glysoja_020330, glysoja_046741, glysoja_016734
